# Pyruvate metabolism - Opitutus terrae
KEGG pathway ote00620
Organism: Opitutus terrae (Prokaryotes > Bacteria > Verrucomicrobiota > Opitutus)
Projected from a reference pathway through KEGG orthologs, so not all of it need apply to this organism.
Class: Metabolism > Carbohydrate metabolism

Pyruvate oxidation, pyruvate => acetyl-CoA (module M00307, complete in this genome)
(1) Pyruvate + Thiamin diphosphate => 2-(alpha-Hydroxyethyl)thiamine diphosphate. Pyruvate + Thiamin diphosphate <=> 2-(alpha-Hydroxyethyl)thiamine diphosphate + CO2 (R00014, EC 1.2.4.1). Catalysed by pyruvate dehydrogenase E1 component subunit alpha: Oter_2847; pyruvate dehydrogenase E1 component subunit beta: Oter_2846.
(2) 2-(alpha-Hydroxyethyl)thiamine diphosphate + Enzyme N6-(lipoyl)lysine <=> [Dihydrolipoyllysine-residue acetyltransferase] S-acetyldihydrolipoyllysine + Thiamin diphosphate (R03270, EC 1.2.4.1). Catalysed by pyruvate dehydrogenase E1 component subunit alpha: Oter_2847; pyruvate dehydrogenase E1 component subunit beta: Oter_2846.
(3) [Dihydrolipoyllysine-residue acetyltransferase] S-acetyldihydrolipoyllysine <=> Acetyl-CoA + Enzyme N6-(dihydrolipoyl)lysine. Acetyl-CoA + Enzyme N6-(dihydrolipoyl)lysine <=> CoA + [Dihydrolipoyllysine-residue acetyltransferase] S-acetyldihydrolipoyllysine (R02569, EC 2.3.1.12). Catalysed by pyruvate dehydrogenase E2 component (dihydrolipoyllysine-residue acetyltransferase): Oter_2845.
- Alternative to steps 1-3: Pyruvate => Acetyl-CoA. Pyruvate + CoA + NAD+ <=> Acetyl-CoA + CO2 + NADH + H+ (R00209, EC 1.2.1.104). Catalysed by pyruvate dehydrogenase E1 component subunit alpha: Oter_2847; pyruvate dehydrogenase E1 component subunit beta: Oter_2846; dihydrolipoyl dehydrogenase: Oter_2712, Oter_4192; pyruvate dehydrogenase E2 component (dihydrolipoyllysine-residue acetyltransferase): Oter_2845. Alternatively: 2 Reduced ferredoxin + Acetyl-CoA + CO2 + 2 H+ <=> 2 Oxidized ferredoxin + Pyruvate + CoA (R01196, EC 1.2.7.1, 1.2.7.11). Catalysed by 2-oxoglutarate/2-oxoacid ferredoxin oxidoreductase subunit alpha: Oter_0740; 2-oxoglutarate/2-oxoacid ferredoxin oxidoreductase subunit beta: Oter_0742; pyruvate-ferredoxin/flavodoxin oxidoreductase: Oter_0605. Alternatively: Pyruvate + CoA + Oxidized flavodoxin <=> Acetyl-CoA + CO2 + Reduced flavodoxin (R10866, EC 1.2.8.1). Catalysed by pyruvate-ferredoxin/flavodoxin oxidoreductase: Oter_0605.
(4) Enzyme N6-(dihydrolipoyl)lysine <=> Enzyme N6-(lipoyl)lysine. Enzyme N6-(dihydrolipoyl)lysine + NAD+ <=> Enzyme N6-(lipoyl)lysine + NADH + H+ (R07618, EC 1.8.1.4). Catalysed by dihydrolipoyl dehydrogenase: Oter_2712, Oter_4192.

Phosphate acetyltransferase-acetate kinase pathway, acetyl-CoA => acetate (module M00579, complete in this genome)
(1) Acetyl-CoA <=> Acetyl phosphate. Acetyl-CoA + Orthophosphate <=> CoA + Acetyl phosphate (R00230, EC 2.3.1.8). Catalysed by putative phosphotransacetylase: Oter_1289.
(2) Acetyl phosphate <=> Acetate. ATP + Acetate <=> ADP + Acetyl phosphate (R00315, EC 2.7.2.1). Catalysed by acetate kinase: Oter_1292.

CAM (Crassulacean acid metabolism), light (module M00169, complete in this genome)
(1) (S)-Malate <=> Pyruvate + CO2. (S)-Malate + NADP+ <=> Pyruvate + CO2 + NADPH + H+ (R00216, EC 1.1.1.40). Catalysed by malate dehydrogenase (oxaloacetate-decarboxylating)(NADP+): Oter_3293.
(2) Pyruvate <=> Phosphoenolpyruvate. ATP + Pyruvate + Orthophosphate <=> AMP + Phosphoenolpyruvate + Diphosphate (R00206, EC 2.7.9.1). Catalysed by pyruvate, orthophosphate dikinase: Oter_4089.

Further reactions
- Oxaloacetate <=> (S)-Malate. (S)-Malate + NAD+ <=> Oxaloacetate + NADH + H+ (R00342, EC 1.1.1.37). Catalysed by malate dehydrogenase: Oter_0511.
- Phosphoenolpyruvate => Pyruvate. ATP + Pyruvate <=> ADP + Phosphoenolpyruvate (R00200, EC 2.7.1.40). Catalysed by pyruvate kinase: Oter_1561.
- Acetyl phosphate => Acetate. Acetyl phosphate + H2O <=> Acetate + Orthophosphate (R00317, EC 3.6.1.7). Catalysed by acylphosphatase: Oter_3852.
- Acetate <=> Acetyl adenylate. ATP + Acetate <=> Diphosphate + Acetyl adenylate (R00316, EC 6.2.1.1). Catalysed by acetyl-CoA synthetase: Oter_2831.
- Acetyl adenylate <=> Acetyl-CoA. Acetyl adenylate + CoA <=> AMP + Acetyl-CoA (R00236, EC 6.2.1.1). Catalysed by acetyl-CoA synthetase: Oter_2831.
- Pyruvate => Oxaloacetate. ATP + Pyruvate + HCO3- <=> ADP + Orthophosphate + Oxaloacetate (R00344, EC 6.4.1.1). Catalysed by pyruvate carboxylase: Oter_0972; pyruvate carboxylase subunit B: Oter_3316.
- Acetyl-CoA => Malonyl-CoA. ATP + Acetyl-CoA + HCO3- <=> ADP + Orthophosphate + Malonyl-CoA (R00742, EC 6.4.1.2). Catalysed by acetyl-CoA carboxylase, biotin carboxylase subunit: Oter_1675; acetyl-CoA carboxylase carboxyl transferase subunit alpha: Oter_2030; acetyl-CoA carboxylase carboxyl transferase subunit beta: Oter_3526; acetyl-CoA carboxylase biotin carboxyl carrier protein: Oter_1676.
- Acetyl-CoA => alpha-Isopropylmalate. alpha-Isopropylmalate + CoA <=> Acetyl-CoA + 3-Methyl-2-oxobutanoic acid + H2O (R01213, EC 2.3.3.13). Catalysed by 2-isopropylmalate synthase: Oter_4179, Oter_3113.
- Phosphoenolpyruvate => Pyruvate. Nucleoside triphosphate + Pyruvate <=> NDP + Phosphoenolpyruvate (R02320, EC 2.7.1.40). Catalysed by pyruvate kinase: Oter_1561.
- Oxaloacetate <=> Phosphoenolpyruvate. Diphosphate + Oxaloacetate <=> Orthophosphate + Phosphoenolpyruvate + CO2 (R00346, EC 4.1.1.38). Catalysed by phosphoenolpyruvate carboxykinase (diphosphate): Oter_4094.
- Oxaloacetate <=> Phosphoenolpyruvate. GTP + Oxaloacetate <=> GDP + Phosphoenolpyruvate + CO2 (R00431, EC 4.1.1.32). Catalysed by phosphoenolpyruvate carboxykinase (GTP): Oter_0718.
- Oxaloacetate <=> Phosphoenolpyruvate. ITP + Oxaloacetate <=> IDP + Phosphoenolpyruvate + CO2 (R00726, EC 4.1.1.32). Catalysed by phosphoenolpyruvate carboxykinase (GTP): Oter_0718.
- Oxaloacetate => Pyruvate. Oxaloacetate + 2 Sodium cation <=> Pyruvate + CO2 + 2 Sodium cation (R12212, EC 7.2.4.2). Catalysed by carboxybiotin decarboxylase: Oter_3311, Oter_3314.
- (S)-Malate <=> Fumarate. (S)-Malate <=> Fumarate + H2O (R01082, EC 4.2.1.2). Catalysed by fumarate hydratase, class I: Oter_0631; fumarate hydratase, class II: Oter_0633.
- (S)-Lactate <=> Pyruvate. (S)-Lactate + NAD+ <=> Pyruvate + NADH + H+ (R00703, EC 1.1.1.27). Catalysed by L-lactate dehydrogenase: Oter_1299.
- Ethanol <=> Acetaldehyde. Ethanol + NADP+ <=> Acetaldehyde + NADPH + H+ (R00746, EC 1.1.1.2). Catalysed by alcohol dehydrogenase (NADP+): Oter_2121.
- Acetaldehyde <=> Acetate. Acetaldehyde + NAD+ + H2O <=> Acetate + NADH + H+ (R00710, EC 1.2.1.3). Catalysed by aldehyde dehydrogenase (NAD+): Oter_1695.
- (R)-S-Lactoylglutathione => (R)-Lactate. (R)-S-Lactoylglutathione + H2O <=> Glutathione + (R)-Lactate (R01736, EC 3.1.2.6). Catalysed by hydroxyacylglutathione hydrolase: Oter_3655, Oter_3533, Oter_2340, Oter_0560.
- (R)-S-Lactoylglutathione <=> Methylglyoxal. (R)-S-Lactoylglutathione <=> Glutathione + Methylglyoxal (R02530, EC 4.4.1.5). Catalysed by lactoylglutathione lyase: Oter_2573, Oter_1979, Oter_1250, Oter_1372.

Modules complete in this genome
- Phosphate acetyltransferase-acetate kinase pathway, acetyl-CoA => acetate (M00579)
- Pyruvate oxidation, pyruvate => acetyl-CoA (M00307)
- CAM (Crassulacean acid metabolism), light (M00169)
